L-arginine biosynthesis in Halopseudomonas bauzanensis

Class: Amino-acid biosynthesis. Proteins placed by automatic annotation (unreviewed entries).

Sub-pathway: N(2)-acetyl-L-ornithine from L-glutamate
Step 1 of 4: amino-acid N-acetyltransferase (EC 2.3.1.1). Genes: argA (SAMN04487855_1117, A0A031MI57)
  L-glutamate + acetyl-CoA = N-acetyl-L-glutamate + CoA + H(+) [RHEA:24292]
Step 1 of 4: amino-acid N-acetyltransferase (EC 2.3.1.1); glutamate N-acetyltransferase (EC 2.3.1.35). Genes: argJ (SAMN04487855_0960, A0A031MGT2)
  L-glutamate + acetyl-CoA = N-acetyl-L-glutamate + CoA + H(+) [RHEA:24292]
  N(2)-acetyl-L-ornithine + L-glutamate = N-acetyl-L-glutamate + L-ornithine [RHEA:15349]
Step 2 of 4: acetylglutamate kinase (EC 2.7.2.8). Genes: argB (SAMN04487855_1828, A0A1H9SF85)
  N-acetyl-L-glutamate + ATP = N-acetyl-L-glutamyl 5-phosphate + ADP [RHEA:14629]
Step 3 of 4: N-acetyl-gamma-glutamyl-phosphate reductase (EC 1.2.1.38). Genes: argC (SAMN04487855_3362, A0A031M1K4)
  N-acetyl-L-glutamate 5-semialdehyde + phosphate + NADP(+) = N-acetyl-L-glutamyl 5-phosphate + NADPH + H(+) [RHEA:21588]
Step 4 of 4: acetylornithine transaminase (EC 2.6.1.11). Genes: argD (SAMN04487855_2601, A0A1I4NN08)
  N(2)-acetyl-L-ornithine + 2-oxoglutarate = N-acetyl-L-glutamate 5-semialdehyde + L-glutamate [RHEA:18049]

Sub-pathway: carbamoyl phosphate from bicarbonate
Step 1 of 1: carbamoyl-phosphate synthase (glutamine-hydrolyzing) (EC 6.3.5.5). Genes: carA (SAMN04487855_1913, A0A031M7D3)
  hydrogencarbonate + L-glutamine + 2 ATP + H2O = carbamoyl phosphate + L-glutamate + 2 ADP + phosphate + 2 H(+) [RHEA:18633]
  L-glutamine + H2O = L-glutamate + NH4(+) [RHEA:15889]
Step 1 of 1: carbamoyl-phosphate synthase (glutamine-hydrolyzing) (EC 6.3.5.5); carbamoyl-phosphate synthase (ammonia) (EC 6.3.4.16). Genes: carB (SAMN04487855_1912, A0A031M869)
  hydrogencarbonate + L-glutamine + 2 ATP + H2O = carbamoyl phosphate + L-glutamate + 2 ADP + phosphate + 2 H(+) [RHEA:18633]
  hydrogencarbonate + NH4(+) + 2 ATP = carbamoyl phosphate + 2 ADP + phosphate + 2 H(+) [RHEA:18029]

Sub-pathway: L-arginine from L-ornithine and carbamoyl phosphate
Step 2 of 3: argininosuccinate synthase (EC 6.3.4.5). Genes: argG (SAMN04487855_0401, A0A031MIP3)
  L-citrulline + L-aspartate + ATP = 2-(N(omega)-L-arginino)succinate + AMP + diphosphate + H(+) [RHEA:10932]
Step 3 of 3: argininosuccinate lyase (EC 4.3.2.1). Genes: argH (SAMN04487855_2032, A0A031MFU1)
  2-(N(omega)-L-arginino)succinate = fumarate + L-arginine [RHEA:24020]
